# ABC transporters - Verticillium dahliae
KEGG pathway vda02010
Organism: Verticillium dahliae (Eukaryotes > Fungi > Ascomycetes > Sordariomycetes)
Derived from the reference map by orthology, which does not show that the pathway is active here.
Class: Environmental Information Processing > Membrane transport

## Genes
  VDAG_07300: ATP-binding cassette sub-family
  VDAG_04585: ATP-dependent permease MDL2 [K05657]
  VDAG_01200: multidrug resistance protein [K05658; EC 7.6.2.2]
  VDAG_02903: multidrug resistance protein [K05658; EC 7.6.2.2]
  VDAG_04467: multidrug resistance protein [K05658; EC 7.6.2.2]
  VDAG_05060: multidrug resistance protein [K05658; EC 7.6.2.2]
  VDAG_05688: leptomycin
  VDAG_08446: multidrug resistance protein [K05658; EC 7.6.2.2]
  VDAG_09766: multidrug resistance protein [K05658; EC 7.6.2.2]
  VDAG_04023: iron-sulfur clusters transporter atm1 [K05662]
  VDAG_01371: ATP-binding cassette transporter protein [K05665; EC 7.6.2.3]
